A KEGG organism pathway
Organism: Ovis aries (sheep) (Eukaryotes > Animals > Mammals > Artiodactyla)
Derived from the reference map by orthology, which does not show that the pathway is active here.

Interactions and regulation (reference wiring, genes placed by orthology)
- Key: -> activation, -| inhibition, => induced expression, =| repressed expression, --- binding, -+- dissociation, ..> indirect effect, -/- lost interaction, ... state change.
- ITPR1/ITPR3 is linked to NOS1 and CALML4 group (CALML4, CALM1, CALM3, CALML6, CALM2, 101105840 [CALM], 105614854 [CALM], 121820456 [CALM]) via Calcium cation
- CALML4 group -> CAMK2G group (CAMK2G, CAMK2D, CAMK2B, CAMK2A)
- CAMK2G group -> NOS1 (phosphorylation)
- CAMK2G group -> MAPK1/MAPK3 (indirect effect)
- NOS1 is linked to MAPK1/MAPK3 and RASD1 via Nitric oxide
- NOS1 --- C1H1orf226
- C1H1orf226 --- RASD1
- RASD1 -> GNAI2 group (GNAI2, GNAI3, GNAI1, GNAO1, GNB1, GNB2, GNB3, GNB4, GNB5, GNG2, GNG3, GNG4, GNG5, GNG7, GNG8, GNG10, GNG11, GNG12, GNG14, GNG13, GNGT1, GNGT2)
- GNAI2 group -> MAPK1/MAPK3 (indirect effect)
- MAPK1/MAPK3 -> RPS6KA5 (phosphorylation)
- RPS6KA5 -> CREB1 (phosphorylation)
- CREB1 => PER1/PER2/PER3; FOS
- RYR1/RYR2/RYR3 is linked to NOS1 and CALML4 group via Calcium cation
- L-Glutamate is linked to GRIA1 group (GRIA1, GRIA2, GRIA3, GRIA4) and GRIN1 group (GRIN1, GRIN2A, GRIN2B, GRIN2C, GRIN2D) (relation type not given)
- GRIN1 group is linked to NOS1 and CALML4 group via Calcium cation
- GRIN1 group -> CACNA1G/CACNA1H/CACNA1I (indirect effect)
- CACNA1G/CACNA1H/CACNA1I is linked to NOS1 and CALML4 group via Calcium cation
- GRIA1 group -> GRIN1 group (indirect effect)
- GRIN1 group -> CACNA1C/CACNA1D (indirect effect)
- CACNA1C/CACNA1D is linked to CALML4 group and NOS1 via Calcium cation
- NOS1 is linked to GUCY1A2 group (GUCY1A2, GUCY1A1, GUCY1B1, 101106088 [GUCY1B]) via Nitric oxide
- GUCY1A2 group is linked to PRKG1/PRKG2 via 3',5'-Cyclic GMP
- PRKG1/PRKG2 -> CREB1 (indirect effect)
- ADCYAP1 -> ADCYAP1R1
- ADCYAP1R1 -> GNAS group (GNAS, GNB1, GNB2, GNB3, GNB4, GNB5, GNG2, GNG3, GNG4, GNG5, GNG7, GNG8, GNG10, GNG11, GNG12, GNG14, GNG13, GNGT1, GNGT2, 101102411 [GNAS])
- GNAS group -> ADCY1 group (ADCY1, ADCY2, ADCY3, ADCY4, ADCY5, ADCY6, ADCY7, ADCY8, ADCY9, ADCY10, 101108001 [ADCY10])
- ADCY1 group is linked to PRKACB/PRKACA via 3',5'-Cyclic AMP
- PRKACB/PRKACA -> CREB1 (phosphorylation)
- PRKACB/PRKACA -> RPS6KA5 (indirect effect)
- ADCYAP1R1 -> GNAS/101102411 [GNAS]
- GNAS/101102411 [GNAS] -> ADCY1 group
- GNAS/101102411 [GNAS] -+- GNB1 group (GNB1, GNB2, GNB3, GNB4, GNB5, GNG2, GNG3, GNG4, GNG5, GNG7, GNG8, GNG10, GNG11, GNG12, GNG14, GNG13, GNGT1, GNGT2)
- GNB1 group -> MAPK1/MAPK3 (indirect effect)
- RASD1 -| GNB1 group; PRKACB/PRKACA (indirect effect)
- Melatonin is linked to MTNR1B and MTNR1A (relation type not given)
- MTNR1B -> GNAI3 group (GNAI2, GNAI3, GNAI1, GNB1, GNB2, GNB3, GNB4, GNB5, GNG2, GNG3, GNG4, GNG5, GNG7, GNG8, GNG10, GNG11, GNG12, GNG14, GNG13, GNGT1, GNGT2); GNAQ group (GNAQ, GNB1, GNB2, GNB3, GNB4, GNB5, GNG2, GNG3, GNG4, GNG5, GNG7, GNG8, GNG10, GNG11, GNG12, GNG14, GNG13, GNGT1, GNGT2)
- GNAI3 group -| ADCY1 group
- GNAQ group -> PLCB1 group (PLCB1, PLCB4, PLCB2, PLCB3)
- PLCB1 group is linked to PRKCA/PRKCB/PRKCG via Diacylglycerol
- MTNR1A -> GNAI3 group
- GNAI3 group -> KCNJ3 group (KCNJ3, KCNJ6, KCNJ9, KCNJ5)

Genes
- CALML4 (100037684): calmodulin-like protein 4 isoform X1 [K02183]
- 101105840: calmodulin [K02183]
- CALM1 (101115216): calmodulin-1 isoform X2 [K02183]
- CALM3 (101116338): calmodulin-3 [K02183]
- CALML6 (101123572): LOW QUALITY PROTEIN: calmodulin-like protein 6 [K02183]
- 105614854: calmodulin-alpha [K02183]
- 121820456: calmodulin-1-like [K02183]
- CALM2 (443230): calmodulin [K02183]
- PER2 (443259): period circadian protein 2 [K02633]
- PRKCA (101110074): protein kinase C alpha type isoform X1 [K02677; EC 2.7.11.13]
- MTNR1A (443022): melatonin receptor type 1A [K04285]
- MTNR1B (100174786): melatonin receptor type 1B [K04286]
- PRKACB (101108785): cAMP-dependent protein kinase catalytic subunit beta isoform X1 [K04345; EC 2.7.11.11]
- PRKACA (443094): cAMP-dependent protein kinase catalytic subunit alpha [K04345; EC 2.7.11.11]
- GNG12 (101115838): guanine nucleotide-binding protein G(I)/G(S)/G(O) subunit gamma-12 [K04347]
- GNG14 (106991180): putative guanine nucleotide-binding protein G(I)/G(S)/G(O) subunit gamma-14 [K04347]
- MAPK1 (101115485): mitogen-activated protein kinase 1 isoform X2 [K04371; EC 2.7.11.24]
- MAPK3 (101123008): mitogen-activated protein kinase 3 [K04371; EC 2.7.11.24]
- FOS (443218): protein c-Fos [K04379]
- RPS6KA5 (101115714): ribosomal protein S6 kinase alpha-5 isoform X1 [K04445; EC 2.7.11.1]
- CAMK2G (101108884): calcium/calmodulin-dependent protein kinase type II subunit gamma isoform X10 [K04515; EC 2.7.11.17]
- CAMK2D (101113850): calcium/calmodulin-dependent protein kinase type II subunit delta isoform X4 [K04515; EC 2.7.11.17]
- CAMK2B (101118870): calcium/calmodulin-dependent protein kinase type II subunit beta isoform X1 [K04515; EC 2.7.11.17]
- CAMK2A (443453): calcium/calmodulin-dependent protein kinase type II subunit alpha isoform X1 [K04515; EC 2.7.11.17]
- GNAO1 (101119495): guanine nucleotide-binding protein G(o) subunit alpha isoform X1 [K04534]
- GNB1 (101104166): guanine nucleotide-binding protein G(I)/G(S)/G(T) subunit beta-1 isoform X2 [K04536]
- GNB2 (101102864): guanine nucleotide-binding protein G(I)/G(S)/G(T) subunit beta-2 [K04537]
- GNB4 (101108976): guanine nucleotide-binding protein subunit beta-4 [K04538]
- GNB5 (101106267): guanine nucleotide-binding protein subunit beta-5 isoform X1 [K04539]
- GNG3 (101114066): guanine nucleotide-binding protein G(I)/G(S)/G(O) subunit gamma-3 [K04540]
- GNG4 (101114927): guanine nucleotide-binding protein G(I)/G(S)/G(O) subunit gamma-4 [K04541]
- GNG5 (101110631): guanine nucleotide-binding protein G(I)/G(S)/G(O) subunit gamma-5 [K04542]
- GNG7 (105611474): guanine nucleotide-binding protein G(I)/G(S)/G(O) subunit gamma-7 [K04543]
- GNG8 (101116593): guanine nucleotide-binding protein G(I)/G(S)/G(O) subunit gamma-8 [K04544]
- GNG10 (114112926): guanine nucleotide-binding protein G(I)/G(S)/G(O) subunit gamma-10 [K04545]
- GNG11 (100192421): guanine nucleotide-binding protein G(I)/G(S)/G(O) subunit gamma-11 [K04546]
- GNG13 (101112183): guanine nucleotide-binding protein G(I)/G(S)/G(O) subunit gamma-13 [K04547]
- GNGT1 (101114097): guanine nucleotide-binding protein G(T) subunit gamma-T1 isoform X1 [K04548]
- GNGT2 (105608415): guanine nucleotide-binding protein G(I)/G(S)/G(O) subunit gamma-T2 [K04549]
- ADCYAP1R1 (443231): pituitary adenylate cyclase-activating polypeptide type I receptor isoform X1 [K04587]
- GNAI2 (100302341): guanine nucleotide-binding protein G(i) subunit alpha-2 [K04630]
- GNAI3 (101103693): guanine nucleotide-binding protein G(i) subunit alpha-3 [K04630]
- GNAI1 (101116393): guanine nucleotide-binding protein G(i) subunit alpha-1 [K04630]
- 101102411: neuroendocrine secretory protein 55 [K04632]
- GNAS (101115640): guanine nucleotide-binding protein G(s) subunit alpha isoforms short isoform X5 [K04632]
- GNAQ (101112295): guanine nucleotide-binding protein G(q) subunit alpha [K04634]
- CACNA1C (101116562): voltage-dependent L-type calcium channel subunit alpha-1C isoform X6 [K04850]
- CACNA1D (101106371): voltage-dependent L-type calcium channel subunit alpha-1D isoform X9 [K04851]
- CACNA1G (101117004): voltage-dependent T-type calcium channel subunit alpha-1G isoform X2 [K04854]
- CACNA1H (101119120): voltage-dependent T-type calcium channel subunit alpha-1H isoform X1 [K04855]
- CACNA1I (101123461): voltage-dependent T-type calcium channel subunit alpha-1I [K04856]
- ITPR1 (101108864): inositol 1,4,5-trisphosphate receptor type 1 isoform X4 [K04958]
- ITPR3 (114109674): inositol 1,4,5-trisphosphate receptor type 3 isoform X2 [K04960]
- RYR1 (101112591): ryanodine receptor 1 isoform X2 [K04961]
- RYR2 (101118500): ryanodine receptor 2 isoform X1 [K04962]
- RYR3 (101111289): ryanodine receptor 3 [K04963]
- KCNJ3 (101115095): G protein-activated inward rectifier potassium channel 1 isoform X1 [K04997]
- KCNJ5 (101116101): G protein-activated inward rectifier potassium channel 4 [K04999]
- KCNJ6 (101117719): G protein-activated inward rectifier potassium channel 2 [K05000]
- KCNJ9 (101102032): G protein-activated inward rectifier potassium channel 3 [K05002]
- GRIA1 (443271): glutamate receptor 1 isoform X3 [K05197]
- GRIA2 (443272): glutamate receptor 2 isoform X1 [K05198]
- GRIA3 (443273): glutamate receptor 3 isoform X2 [K05199]
- GRIA4 (443274): glutamate receptor 4 isoform X4 [K05200]
- GRIN1 (443281): glutamate receptor ionotropic, NMDA 1 isoform X9 [K05208]
- GRIN2A (101106989): glutamate receptor ionotropic, NMDA 2A [K05209]
- GRIN2B (101118179): glutamate receptor ionotropic, NMDA 2B [K05210]
- GRIN2C (101102915): glutamate receptor ionotropic, NMDA 2C isoform X2 [K05211]
- GRIN2D (101105943): glutamate receptor ionotropic, NMDA 2D isoform X2 [K05212]
- ADCYAP1 (443337): pituitary adenylate cyclase-activating polypeptide precursor [K05262]
- PLCB1 (101103585): 1-phosphatidylinositol 4,5-bisphosphate phosphodiesterase beta-1 isoform X1 [K05858; EC 3.1.4.11]
- PLCB4 (101106864): 1-phosphatidylinositol 4,5-bisphosphate phosphodiesterase beta-4 isoform X9 [K05858; EC 3.1.4.11]
- PLCB2 (101113074): 1-phosphatidylinositol 4,5-bisphosphate phosphodiesterase beta-2 isoform X1 [K05858; EC 3.1.4.11]
- PLCB3 (101116105): 1-phosphatidylinositol 4,5-bisphosphate phosphodiesterase beta-3 [K05858; EC 3.1.4.11]
- CREB1 (443118): cyclic AMP-responsive element-binding protein 1 isoform X1 [K05870]
- PRKG1 (443010): cGMP-dependent protein kinase 1 isoform X2 [K07376; EC 2.7.11.12]
- GNB3 (101110493): guanine nucleotide-binding protein G(I)/G(S)/G(T) subunit beta-3 [K07825]
- GNG2 (101106689): guanine nucleotide-binding protein G(I)/G(S)/G(O) subunit gamma-2 [K07826]
- RASD1 (100302075): RAS, dexamethasone-induced Ras-related protein 1 [K07843]
- ADCY1 (101117327): adenylate cyclase type 1 isoform X1 [K08041; EC 4.6.1.1]
- ADCY2 (101102089): adenylate cyclase type 2 [K08042; EC 4.6.1.1]
- ADCY3 (101108203): adenylate cyclase type 3 isoform X1 [K08043; EC 4.6.1.1]
- ADCY4 (101119139): adenylate cyclase type 4 isoform X1 [K08044; EC 4.6.1.1]
- ADCY5 (105602258): adenylate cyclase type 5 [K08045; EC 4.6.1.1]
- ADCY6 (101105735): adenylate cyclase type 6 isoform X2 [K08046; EC 4.6.1.1]
- ADCY7 (101112667): adenylate cyclase type 7 isoform X7 [K08047; EC 4.6.1.1]
- ADCY8 (101121944): adenylate cyclase type 8 isoform X1 [K08048; EC 4.6.1.1]
- ADCY9 (101122401): adenylate cyclase type 9 [K08049; EC 4.6.1.1]
- 101108001: adenylate cyclase type 10-like isoform X4 [K11265; EC 4.6.1.1]
- ADCY10 (101111248): adenylate cyclase type 10 [K11265; EC 4.6.1.1]
- GUCY1A2 (101104339): guanylate cyclase soluble subunit alpha-2 [K12318; EC 4.6.1.2]
- GUCY1A1 (101110000): guanylate cyclase soluble subunit alpha-1 isoform X1 [K12318; EC 4.6.1.2]
- 101106088: LOW QUALITY PROTEIN: guanylate cyclase soluble subunit beta-2-like [K12319; EC 4.6.1.2]
- GUCY1B1 (443165): guanylate cyclase soluble subunit beta-1 isoform X2 [K12319; EC 4.6.1.2]
- NOS1 (443533): nitric oxide synthase 1 isoform X1 [K13240; EC 1.14.13.39]
- C1H1orf226 (101108006): carboxyl-terminal PDZ ligand of neuronal nitric oxide synthase protein [K16513]
- PRKG2 (101113758): cGMP-dependent protein kinase 2 isoform X3 [K19477; EC 2.7.11.12]
- PRKCB (101118410): protein kinase C beta type isoform X1 [K19662; EC 2.7.11.13]
- PRKCG (101116423): protein kinase C gamma type [K19663; EC 2.7.11.13]
- PER1 (100174984): period circadian protein 1 [K21944]
- PER3 (100125623): period circadian protein 3 [K21945]

Name of this pathway: Circadian entrainment - Ovis aries (sheep)
KEGG pathway oas04713
Class: Organismal Systems > Environmental adaptation

Circadian entrainment is a fundamental property by which the period of the internal biological clock is entrained by recurring exogenous signals, such that the organism's endocrine and behavioral rhythms are synchronized to environmental cues. In mammals, a master clock is located in the suprachiasmatic nuclei (SCN) of the hypothalamus and may synchronize circadian oscillators in peripheral tissues. Light signal is the dominant synchronizer for master SCN clock. Downstream from the retina, glutamate and PACAP are released and trigger the activation of signal transduction cascades, including CamKII and nNOS activity, cAMP- and cGMP-dependent protein kinases, and mitogen-activated protein kinase (MAPK). Of non-photic entrainment, important phase shifting capabilities have been found for melatonin, which inhibits light-induced phase shifts through inhibition of adenylate cyclase (AC). Multiple entrainment pathways converge into CREB regulation. In turn, phosphorylated CREB activates clock gene expression.
